RNA processing > RNA surveillance > mRNA deadenylation-dependent decay > XRN4-exoribonuclease cofactor (LARP1)
Dioscorea dumetorum, MapMan bin assignment (PLAZA 5.0)

Identifier: 16.4.2.4
Parent bin: RNA processing > RNA surveillance > mRNA deadenylation-dependent decay

Genes assigned to this bin (1):
- DDU059G0338
